Glycogen biosynthesis in Fusarium tjaetaba

Class: Glycan biosynthesis. Proteins placed by automatic annotation (unreviewed entries).

Member: glycogen(starch) synthase (EC 2.4.1.11). Genes: FTJAE_4696 (A0A8H5RWZ4)
  [(1->4)-alpha-D-glucosyl](n) + UDP-alpha-D-glucose = [(1->4)-alpha-D-glucosyl](n+1) + UDP + H(+) [RHEA:18549]
Other members. Genes: FTJAE_11626 (A0A8H5VDJ8)
